Heme synthesis in Aggregatibacter aphrophilus F0387
Subsystem of AGORA2 Aggregatibacter aphrophilus F0387, a genome-scale metabolic model of Aggregatibacter aphrophilus F0387, version 2.01. It holds 7 reactions and 6 genes.

- Fe2+ + Protoporphyrin → 2 H+ + Protoheme in the cytosol. Ferrochelatase, Cytosol, encoded by HMPREF9335_RS10260.
- L-Glutamate 1-semialdehyde ⇌ 5-Amino-4-oxopentanoate in the cytosol. glutamate-1-semialdehyde aminotransferase (EC 5.4.3.8), encoded by HMPREF9335_RS10115.
- 2 5-Amino-4-oxopentanoate → 2 H2O + H+ + Porphobilinogen in the cytosol. Porphobilinogen Synthase (EC 4.2.1.24), encoded by HMPREF9335_RS01050.
- H2O + 4 Porphobilinogen → Hydroxymethylbilane + 4 Ammonium in the cytosol. Hydroxymethylbilane Synthase (EC 2.5.1.61, 4.3.1.8), encoded by HMPREF9335_RS01990.
- Hydroxymethylbilane → H2O + Uroporphyrinogen III in the cytosol. Uroporphyrinogen-Iii Synthase (EC 4.2.1.75), encoded by HMPREF9335_RS01985.
- 4 H+ + Uroporphyrinogen III → 4 CO2 + Coproporphyrinogen III in the cytosol. Uroporphyrinogen Decarboxylase (Uroporphyrinogen Iii) (EC 4.1.1.37), encoded by HMPREF9335_RS02960.
- UroporphyrinogenI + 4 H+ → 4 CO2 + Coproporphyrinogen I in the cytosol. uroporphyrinogen decarboxylase (uroporphyrinogen I) (EC 4.1.1.37), encoded by HMPREF9335_RS02960.

Genes: HMPREF9335_RS10260, HMPREF9335_RS10115, HMPREF9335_RS01990, HMPREF9335_RS01050, HMPREF9335_RS01985, HMPREF9335_RS02960